Pathway: Folate biosynthesis - Micromonas pusilla
KEGG pathway mpp00790
Organism: Micromonas pusilla (Eukaryotes > Plants > Green algae > Mamiellophyceae)
Derived from the reference map by orthology, which does not show that the pathway is active here.
Class: Metabolism > Metabolism of cofactors and vitamins

## Tetrahydrofolate biosynthesis, GTP => THF (module M00126, partly present)
1) GTP => Formamidopyrimidine nucleoside triphosphate. GTP + H2O <=> Formamidopyrimidine nucleoside triphosphate (R00428, EC 3.5.4.16). Catalysed by GTP cyclohydrolase IA: MICPUCDRAFT_59794.
2) Formamidopyrimidine nucleoside triphosphate => 2,5-Diaminopyrimidine nucleoside triphosphate. Formamidopyrimidine nucleoside triphosphate + H2O <=> 2,5-Diaminopyrimidine nucleoside triphosphate + Formate (R05046, EC 3.5.4.16). Catalysed by GTP cyclohydrolase IA: MICPUCDRAFT_59794.
3) 2,5-Diaminopyrimidine nucleoside triphosphate <=> 2,5-Diamino-6-(5'-triphosphoryl-3',4'-trihydroxy-2'-oxopentyl)-amino-4-oxopyrimidine (R05048, EC 3.5.4.16). Catalysed by GTP cyclohydrolase IA: MICPUCDRAFT_59794.
4) 2,5-Diamino-6-(5'-triphosphoryl-3',4'-trihydroxy-2'-oxopentyl)-amino-4-oxopyrimidine => 7,8-Dihydroneopterin 3'-triphosphate. 7,8-Dihydroneopterin 3'-triphosphate + H2O <=> 2,5-Diamino-6-(5'-triphosphoryl-3',4'-trihydroxy-2'-oxopentyl)-amino-4-oxopyrimidine (R04639, EC 3.5.4.16). Catalysed by GTP cyclohydrolase IA: MICPUCDRAFT_59794.
5) 7,8-Dihydroneopterin 3'-triphosphate => Dihydroneopterin phosphate. Reaction R04638. No gene is listed for this step.
6) Dihydroneopterin phosphate => 7,8-Dihydroneopterin. Reaction R04621. No gene is listed for this step.
* Alternative to steps 5-6: 7,8-Dihydroneopterin 3'-triphosphate => 7,8-Dihydroneopterin. 7,8-Dihydroneopterin 3'-triphosphate + 3 H2O <=> 7,8-Dihydroneopterin + 3 Orthophosphate (R04620, EC 3.1.3.1). Catalysed by alkaline phosphatase D: MICPUCDRAFT_55889.
7) 7,8-Dihydroneopterin => 6-(Hydroxymethyl)-7,8-dihydropterin. 7,8-Dihydroneopterin <=> Glycolaldehyde + 6-(Hydroxymethyl)-7,8-dihydropterin (R03504, EC 4.1.2.25). Catalysed by 7,8-dihydroneopterin aldolase/epimerase/oxygenase: MICPUCDRAFT_9009.
8) 6-(Hydroxymethyl)-7,8-dihydropterin => 6-Hydroxymethyl-7,8-dihydropterin diphosphate. ATP + 6-(Hydroxymethyl)-7,8-dihydropterin <=> AMP + 6-Hydroxymethyl-7,8-dihydropterin diphosphate (R03503, EC 2.7.6.3). Catalysed by 2-amino-4-hydroxy-6-hydroxymethyldihydropteridine diphosphokinase / dihydropteroate synthase: MICPUCDRAFT_51589.
9) From the product of step 7: 6-(Hydroxymethyl)-7,8-dihydropterin => Dihydropteroate. 6-(Hydroxymethyl)-7,8-dihydropterin + 4-Aminobenzoate <=> Dihydropteroate + H2O (R03066, EC 2.5.1.15). Catalysed by 2-amino-4-hydroxy-6-hydroxymethyldihydropteridine diphosphokinase / dihydropteroate synthase: MICPUCDRAFT_51589.
10) From the product of step 8: 6-Hydroxymethyl-7,8-dihydropterin diphosphate => Dihydropteroate. 6-Hydroxymethyl-7,8-dihydropterin diphosphate + 4-Aminobenzoate <=> Diphosphate + Dihydropteroate (R03067, EC 2.5.1.15). Catalysed by 2-amino-4-hydroxy-6-hydroxymethyldihydropteridine diphosphokinase / dihydropteroate synthase: MICPUCDRAFT_51589.
11) Dihydropteroate => Dihydrofolate. ATP + Dihydropteroate + L-Glutamate <=> ADP + Orthophosphate + Dihydrofolate (R02237, EC 6.3.2.17). Catalysed by folylpolyglutamate synthase: MICPUCDRAFT_25571.
12) Dihydrofolate <=> Tetrahydrofolate. Tetrahydrofolate + NAD+ <=> Dihydrofolate + NADH + H+ (R00936, EC 1.5.1.3). Catalysed by dihydrofolate reductase / thymidylate synthase: DHFR-TS (MICPUCDRAFT_56456). Alternatively: Tetrahydrofolate + NADP+ <=> Dihydrofolate + NADPH + H+ (R00939, EC 1.5.1.3). Catalysed by dihydrofolate reductase / thymidylate synthase: DHFR-TS.

## Molybdenum cofactor biosynthesis, GTP => molybdenum cofactor (module M00880, partly present)
1) GTP => (8S)-3',8-Cyclo-7,8-dihydroguanosine 5'-triphosphate. Reaction R09394. No gene is listed for this step.
2) (8S)-3',8-Cyclo-7,8-dihydroguanosine 5'-triphosphate => Precursor Z. (8S)-3',8-Cyclo-7,8-dihydroguanosine 5'-triphosphate + H2O <=> Precursor Z + Diphosphate (R11372, EC 4.6.1.17). Catalysed by cyclic pyranopterin monophosphate synthase: CNX3 (MICPUCDRAFT_50687).
3) Precursor Z => Molybdopterin. Precursor Z + 2 Thiocarboxy-[sulfur-carrier protein] <=> Molybdopterin + 2 Sulfur-carrier protein (R09395, EC 2.8.1.12). Catalysed by molybdopterin synthase catalytic subunit: CNX6B (MICPUCDRAFT_53761).
4) Molybdopterin => Adenylated molybdopterin. ATP + Molybdopterin <=> Diphosphate + Adenylated molybdopterin (R09726, EC 2.7.7.75). Catalysed by gephyrin: CNX1E (MICPUCDRAFT_44375).
5) Adenylated molybdopterin => Molybdoenzyme molybdenum cofactor. Adenylated molybdopterin + Molybdate <=> Molybdoenzyme molybdenum cofactor + AMP + H2O (R09735, EC 2.10.1.1). Catalysed by gephyrin: CNX1E.

## Further reactions
* GTP => 2,5-Diamino-6-(5-phospho-D-ribosylamino)pyrimidin-4(3H)-one. GTP + 4 H2O <=> Formate + 2,5-Diamino-6-(5-phospho-D-ribosylamino)pyrimidin-4(3H)-one + 2 Orthophosphate (R00425, EC 3.5.4.25). Catalysed by 3,4-dihydroxy 2-butanone 4-phosphate synthase / GTP cyclohydrolase II: MICPUCDRAFT_45490.
* 7,8-Dihydroneopterin => 7,8-Dihydroxanthopterin. 7,8-Dihydroneopterin + Oxygen <=> 7,8-Dihydroxanthopterin + Formate + Glycolaldehyde (R11037, EC 1.13.11.81). Catalysed by 7,8-dihydroneopterin aldolase/epimerase/oxygenase: MICPUCDRAFT_9009.
* 7,8-Dihydroneopterin <=> 7,8-Dihydromonapterin (R11073, EC 5.1.99.8). Catalysed by 7,8-dihydroneopterin aldolase/epimerase/oxygenase: MICPUCDRAFT_9009.
* Dihydrofolate <=> Folate. Dihydrofolate + NAD+ <=> Folate + NADH + H+ (R02235, EC 1.5.1.3). Catalysed by dihydrofolate reductase / thymidylate synthase: DHFR-TS.
* Folate => Tetrahydrofolate. Tetrahydrofolate + 2 NAD+ <=> Folate + 2 NADH + 2 H+ (R00937, EC 1.5.1.3). Catalysed by dihydrofolate reductase / thymidylate synthase: DHFR-TS.
* Tetrahydrofolate <=> THF-L-glutamate. ATP + Tetrahydrofolate + L-Glutamate <=> ADP + Orthophosphate + THF-L-glutamate (R00942, EC 6.3.2.17). Catalysed by folylpolyglutamate synthase: MICPUCDRAFT_25571.
* Folate => Tetrahydrofolate. Tetrahydrofolate + 2 NADP+ <=> Folate + 2 NADPH + 2 H+ (R00940, EC 1.5.1.3). Catalysed by dihydrofolate reductase / thymidylate synthase: DHFR-TS.
* Dihydrofolate <=> Folate. Dihydrofolate + NADP+ <=> Folate + NADPH + H+ (R02236, EC 1.5.1.3). Catalysed by dihydrofolate reductase / thymidylate synthase: DHFR-TS.
* 4a-Hydroxytetrahydrobiopterin => Dihydrobiopterin. 4a-Hydroxytetrahydrobiopterin <=> Dihydrobiopterin + H2O (R04734, EC 4.2.1.96). Catalysed by 4a-hydroxytetrahydrobiopterin dehydratase: MICPUCDRAFT_70770.
* Chorismate => 4-Amino-4-deoxychorismate. Chorismate + L-Glutamine <=> 4-Amino-4-deoxychorismate + L-Glutamate (R01716, EC 2.6.1.85). Catalysed by para-aminobenzoate synthetase: MICPUCDRAFT_23429.
* 4-Amino-4-deoxychorismate => 4-Aminobenzoate. 4-Amino-4-deoxychorismate <=> 4-Aminobenzoate + Pyruvate (R05553, EC 4.1.3.38). Catalysed by 4-amino-4-deoxychorismate lyase: MICPUCDRAFT_65271.
* THF-polyglutamate <=> THF-polyglutamate. ATP + THF-polyglutamate(n) + L-Glutamate <=> ADP + Orthophosphate + THF-polyglutamate(n+1) (R04241, EC 6.3.2.17). Catalysed by folylpolyglutamate synthase: MICPUCDRAFT_25571.
